One subsystem of Gut microbiome atlas model msp_0827, a genome-scale metabolic model of unclassified Odoribacteraceae (metagenomic species pangenome msp_0827): 13 reactions.
The model file names no subsystems; reactions are grouped by the subsystem or pathway that their identifiers have in BiGG, VMH, KEGG or MetaCyc, so a group may be only a fragment of its pathway.

reaction | equation | compartment | EC | gene rule | PMID
N6-Acetyl-LL-2,6-diaminoheptanedioate amidohydrolase | H2O + N-acetyl-LL-2,6-diaminopimelate -> Acetate + LL-2,6-Diaminopimelate | cytosol | 3.5.1.47 | - | -
N-Succinyl-LL-2,6-diaminoheptanedioate amidohydrolase | H2O + N-Succinyl-L-2,6-diaminopimelate <-> Succinate + LL-2,6-Diaminopimelate | cytosol | 3.5.1.18 | - | -
LL-2,6-Diaminoheptanedioate 2-epimerase | LL-2,6-Diaminopimelate <-> meso-2,6-Diaminopimelate | cytosol | 5.1.1.7 | - | -
meso-2,6-Diaminoheptanedioate carboxy-lyase | H+ + meso-2,6-Diaminopimelate -> CO2 + L-Lysine | cytosol | 4.1.1.20 | - | -
N6-(L-1,3-Dicarboxypropyl)-L-lysine:NAD+ oxidoreductase | NADH + 2-Oxoglutarate + L-Lysine + H+ -> H2O + NAD + Saccharopine | cytosol | 1.5.1.7 | - | -
meso-2,6-diaminoheptanedioate:NADP+ oxidoreductase (deaminating) | H2O + NADP + meso-2,6-Diaminopimelate <-> NADPH + NH3 + H+ + L-2-Amino-6-oxopimelate | cytosol | 1.4.1.16 | - | -
UDP-N-acetylmuramoyl-L-alanyl-D-glutamate:meso-2,6- | ATP + meso-2,6-Diaminopimelate + UDP-N-acetylmuramoyl-L-alanyl-D-glutamate -> ADP + Phosphate + H+ + UDP-N-acetylmuramoyl-L-alanyl-D-gamma-glutamyl-meso-2-6-diaminopimelate | cytosol | 6.3.2.13 | - | -
UDP-N-acetylmuramoyl-L-alanyl-D-glutamyl-meso-2,6- | ATP + Ala-Ala + UDP-N-acetylmuramoyl-L-alanyl-D-gamma-glutamyl-meso-2-6-diaminopimelate -> ADP + Phosphate + H+ + UDP-N-acetylmuramoyl-L-alanyl-D-glutamyl-6-carboxy-L-lysyl-D-alanyl- D-alanine | cytosol | 6.3.2.10, 6.3.2.15 | - | -
Acetyl-L,L-diaminopimelate aminotransferase | 2-Oxoglutarate + N-acetyl-LL-2,6-diaminopimelate <-> L-Glutamate + L-2-Acetamido-6-oxopimelate | cytosol | 2.6.1.- | - | -
N-Succinyl-L-2,6-diaminoheptanedioate:2-ocoglytarate | 2-Oxoglutarate + N-Succinyl-L-2,6-diaminopimelate <-> L-Glutamate + N-Succinyl-L-2-amino-6-oxopimelate | cytosol | 2.6.1.17 | - | -
Succinyl-CoA:2,3,4,5-tetrahydropyridine-2,6-dicarboxylate | CoA + N-Succinyl-L-2-amino-6-oxopimelate -> H2O + Succinyl-CoA + tetrahydrodipicolinate | cytosol | 2.3.1.117 | - | -
2,3,4,5-Tetrahydrodipicolinate:NADP+ oxidoreductase | NADP + tetrahydrodipicolinate <-> NADPH + H+ + Dihydrodipicolinate | cytosol | 1.3.1.26 | - | -
Acetyl-CoA:L-2,3,4,5-tetrahydrodipicolinate N2-acetyltransferase | H2O + Acetyl-CoA + tetrahydrodipicolinate <-> CoA + L-2-Acetamido-6-oxopimelate | cytosol | 2.3.1.89 | - | -

Subsystem: Lysine biosynthesis